Phospholipid metabolism in Staphylococcus pragensis

Class: Lipid metabolism. Proteins placed by automatic annotation (unreviewed entries).

Member: acyl phosphate:glycerol-3-phosphate acyltransferase (EC 2.3.1.275). Genes: plsY (E2558_03460, A0A4Z1BAQ6)
  an acyl phosphate + sn-glycerol 3-phosphate = a 1-acyl-sn-glycero-3-phosphate + phosphate [RHEA:34075]
Member: phosphate acyltransferase (EC 2.3.1.274). Genes: plsX (E2558_02890, A0A4Z1BM54)
  a fatty acyl-[ACP] + phosphate = an acyl phosphate + holo-[ACP] [RHEA:42292]
